Organism: Celeribacter baekdonensis B30. Proteins placed by automatic annotation (unreviewed entries).

Member: apolipoprotein N-acyltransferase (EC 2.3.1.269). Genes: lnt (B30_17877, K2J173), lnt (B30_10530, K2J7S0)
  N-terminal S-1,2-diacyl-sn-glyceryl-L-cysteinyl-[lipoprotein] + a glycerophospholipid = N-acyl-S-1,2-diacyl-sn-glyceryl-L-cysteinyl-[lipoprotein] + a 2-acyl-sn-glycero-3-phospholipid + H(+) [RHEA:48228]

Pathway: lipoprotein biosynthesis (N-acyl transfer) (protein modification) in Celeribacter baekdonensis B30.
